Organism: Salinimonas sediminis. Proteins placed by automatic annotation (unreviewed entries).

Sub-pathway: dUMP from dCTP (dUTP route)
Step 1 of 2: dCTP deaminase (EC 3.5.4.13). Genes: dcd (D0Y50_12165, A0A346NNC9)
  dCTP + H2O + H(+) = dUTP + NH4(+) [RHEA:22680]

Pathway: dUMP biosynthesis (pyrimidine metabolism) in Salinimonas sediminis.
